Ubiquinone and other terpenoid-quinone biosynthesis - Escherichia marmotae
KEGG pathway ema00130
Organism: Escherichia marmotae (Prokaryotes > Bacteria > Enterobacteria > Escherichia)
The steps and any description are KEGG's general ones. This genome's genes are matched to them by orthology.
Class: Metabolism > Metabolism of cofactors and vitamins

Menaquinone biosynthesis, chorismate (+ polyprenyl-PP) => menaquinol (module M00116, complete in this genome):
Step 1: Chorismate <=> Isochorismate (R01717, EC 5.4.4.2). Catalysed by isochorismate synthase: C1192_09745; menaquinone-specific isochorismate synthase: C1192_00555.
Step 2: Isochorismate => 2-Succinyl-5-enolpyruvyl-6-hydroxy-3-cyclohexene-1-carboxylate. Isochorismate + 2-Oxoglutarate <=> 2-Succinyl-5-enolpyruvyl-6-hydroxy-3-cyclohexene-1-carboxylate + CO2 (R08165, EC 2.2.1.9). Catalysed by 2-succinyl-5-enolpyruvyl-6-hydroxy-3-cyclohexene-1-carboxylate synthase: C1192_00560.
Step 3: 2-Succinyl-5-enolpyruvyl-6-hydroxy-3-cyclohexene-1-carboxylate => (1R,6R)-6-Hydroxy-2-succinylcyclohexa-2,4-diene-1-carboxylate. 2-Succinyl-5-enolpyruvyl-6-hydroxy-3-cyclohexene-1-carboxylate <=> (1R,6R)-6-Hydroxy-2-succinylcyclohexa-2,4-diene-1-carboxylate + Pyruvate (R08166, EC 4.2.99.20). Catalysed by 2-succinyl-6-hydroxy-2,4-cyclohexadiene-1-carboxylate synthase: C1192_00565.
Step 4: (1R,6R)-6-Hydroxy-2-succinylcyclohexa-2,4-diene-1-carboxylate => 2-Succinylbenzoate. 2-Succinylbenzoate + H2O <=> (1R,6R)-6-Hydroxy-2-succinylcyclohexa-2,4-diene-1-carboxylate (R04031, EC 4.2.1.113). Catalysed by o-succinylbenzoate synthase: C1192_00575.
Step 5: 2-Succinylbenzoate => 2-Succinylbenzoyl-CoA. ATP + 2-Succinylbenzoate + CoA <=> AMP + Diphosphate + 2-Succinylbenzoyl-CoA (R04030, EC 6.2.1.26). Catalysed by o-succinylbenzoate---CoA ligase: C1192_00580.
Step 6: 2-Succinylbenzoyl-CoA <=> 1,4-Dihydroxy-2-naphthoyl-CoA. 2-Succinylbenzoyl-CoA <=> 1,4-Dihydroxy-2-naphthoyl-CoA + H2O (R07263, EC 4.1.3.36). Catalysed by naphthoate synthase: C1192_00570.
Step 7: 1,4-Dihydroxy-2-naphthoyl-CoA => 1,4-Dihydroxy-2-naphthoate. 1,4-Dihydroxy-2-naphthoyl-CoA + H2O <=> 1,4-Dihydroxy-2-naphthoate + CoA (R07262, EC 3.1.2.28). Catalysed by 1,4-dihydroxy-2-naphthoyl-CoA hydrolase: C1192_03820.
Step 8: 1,4-Dihydroxy-2-naphthoate + all-trans-Polyprenyl diphosphate => Demethylmenaquinol. all-trans-Polyprenyl diphosphate + 1,4-Dihydroxy-2-naphthoate <=> Demethylmenaquinol + Diphosphate + CO2 (R10757, EC 2.5.1.74). Catalysed by 1,4-dihydroxy-2-naphthoate polyprenyltransferase: C1192_17865.
Step 9: Demethylmenaquinol => Menaquinol. Demethylmenaquinol + S-Adenosyl-L-methionine <=> Menaquinol + S-Adenosyl-L-homocysteine (R09736, EC 2.1.1.163). Catalysed by demethylmenaquinone methyltransferase / 2-methoxy-6-polyprenyl-1,4-benzoquinol methylase: C1192_16340.

Ubiquinone biosynthesis, prokaryotes, chorismate (+ polyprenyl-PP) => ubiquinol (module M00117, complete in this genome):
Step 1: Chorismate <=> 4-Hydroxybenzoate. 4-Hydroxybenzoate + Pyruvate <=> Chorismate (R01302, EC 4.1.3.40). Catalysed by chorismate lyase: C1192_18520.
Step 2: 4-Hydroxybenzoate + all-trans-Polyprenyl diphosphate => 4-Hydroxy-3-polyprenylbenzoate. all-trans-Polyprenyl diphosphate + 4-Hydroxybenzoate <=> 4-Hydroxy-3-polyprenylbenzoate + Diphosphate (R05000, EC 2.5.1.39). Catalysed by 4-hydroxybenzoate polyprenyltransferase: ubiA (C1192_18525).
Step 3: 4-Hydroxy-3-polyprenylbenzoate => 2-Polyprenylphenol. 2-Polyprenylphenol + CO2 <=> 4-Hydroxy-3-polyprenylbenzoate (R04985, EC 4.1.1.98). Catalysed by 4-hydroxy-3-polyprenylbenzoate decarboxylase: C1192_16300; flavin prenyltransferase: C1192_00310.
Step 4: 2-Polyprenylphenol => 2-Polyprenyl-6-hydroxyphenol. 2-Polyprenylphenol + NADPH + H+ + Oxygen <=> 2-Polyprenyl-6-hydroxyphenol + NADP+ + H2O (R08768, EC 1.14.13.240). Catalysed by 2-polyprenylphenol 6-hydroxylase: C1192_21090.
Step 5: 2-Polyprenyl-6-hydroxyphenol => 2-Polyprenyl-6-methoxyphenol. 2-Polyprenyl-6-hydroxyphenol + S-Adenosyl-L-methionine <=> 2-Polyprenyl-6-methoxyphenol + S-Adenosyl-L-homocysteine (R08769, EC 2.1.1.222). Catalysed by 2-polyprenyl-6-hydroxyphenyl methylase / 3-demethylubiquinone-9 3-methyltransferase: C1192_00735.
Step 6: 2-Polyprenyl-6-methoxyphenol => 2-Methoxy-6-all-trans-polyprenyl-1,4-benzoquinol. 2-Polyprenyl-6-methoxyphenol + Oxygen <=> 2-Methoxy-6-all-trans-polyprenyl-1,4-benzoquinol + H2O (R12658, EC 1.14.13.-). Catalysed by 2-octaprenyl-6-methoxyphenol hydroxylase: C1192_21085.
Step 7: 2-Methoxy-6-all-trans-polyprenyl-1,4-benzoquinol => 5-Methoxy-2-methyl-3-(all-trans-polyprenyl)benzene-1,4-diol. S-Adenosyl-L-methionine + 2-Methoxy-6-all-trans-polyprenyl-1,4-benzoquinol <=> S-Adenosyl-L-homocysteine + 5-Methoxy-2-methyl-3-(all-trans-polyprenyl)benzene-1,4-diol (R09737, EC 2.1.1.201). Catalysed by demethylmenaquinone methyltransferase / 2-methoxy-6-polyprenyl-1,4-benzoquinol methylase: C1192_16340.
Step 8: 5-Methoxy-2-methyl-3-(all-trans-polyprenyl)benzene-1,4-diol => 3-Demethylubiquinol. 5-Methoxy-2-methyl-3-(all-trans-polyprenyl)benzene-1,4-diol + Reduced acceptor + Oxygen <=> 3-Demethylubiquinol + Acceptor + H2O (R12067, EC 1.14.99.60). Catalysed by 3-demethoxyubiquinol 3-hydroxylase: ubiF (C1192_09400).
Step 9: 3-Demethylubiquinol => Ubiquinol. S-Adenosyl-L-methionine + 3-Demethylubiquinol <=> S-Adenosyl-L-homocysteine + Ubiquinol (R12657, EC 2.1.1.64). Catalysed by 2-polyprenyl-6-hydroxyphenyl methylase / 3-demethylubiquinone-9 3-methyltransferase: C1192_00735.

Further reactions:
- Phylloquinone => Phylloquinol. Phylloquinone + NADH + H+ <=> Phylloquinol + NAD+ (R03816, EC 1.6.5.2). Catalysed by NAD(P)H dehydrogenase (quinone): C1192_07190; NAD(P)H dehydrogenase (quinone): C1192_18885.
- Links 2-Polyprenyl-3-methyl-6-methoxy-1,4-benzoquinone and 2-Polyprenyl-3-methyl-5-hydroxy-6-methoxy-1,4-benzoquinone. 2-Polyprenyl-3-methyl-6-methoxy-1,4-benzoquinone + Reduced acceptor + Oxygen <=> 2-Polyprenyl-3-methyl-5-hydroxy-6-methoxy-1,4-benzoquinone + Acceptor + H2O (R08775, EC 1.14.13.-). Catalysed by 3-demethoxyubiquinol 3-hydroxylase: ubiF.
- Menaquinone => Menaquinol. Menaquinone + H+ + NADH <=> Menaquinol + NAD+ (R02964, EC 1.6.5.2). Catalysed by NAD(P)H dehydrogenase (quinone): C1192_07190; NAD(P)H dehydrogenase (quinone): C1192_18885.
- 2-Polyprenyl-6-methoxyphenol + Oxygen <=> 2-Polyprenyl-6-methoxy-1,4-benzoquinone + H2O (R08773, EC 1.14.13.-). Catalysed by 2-octaprenyl-6-methoxyphenol hydroxylase: C1192_21085.
- 2-Polyprenyl-6-methoxy-1,4-benzoquinone + S-Adenosyl-L-methionine <=> 2-Polyprenyl-3-methyl-6-methoxy-1,4-benzoquinone + S-Adenosyl-L-homocysteine (R08774). Catalysed by demethylmenaquinone methyltransferase / 2-methoxy-6-polyprenyl-1,4-benzoquinol methylase: C1192_16340.

Modules complete in this genome:
- Menaquinone biosynthesis, chorismate (+ polyprenyl-PP) => menaquinol (M00116)
- Ubiquinone biosynthesis, prokaryotes, chorismate (+ polyprenyl-PP) => ubiquinol (M00117)
- Ubiquinone biosynthesis, O2-independent, prokaryotes, chorismate (+ polyprenyl-PP) => ubiquinol (M00989)
